One subsystem of 451644.16 (emmamglass/ProbioticsAndWomensHealth), a genome-scale metabolic model of Mycolicibacterium senegalense: 10 reactions and 8 genes.
The model file names no subsystems; reactions are grouped by the subsystem or pathway that their identifiers have in BiGG, VMH, KEGG or MetaCyc, so a group may be only a fragment of its pathway.
The model names genes by KEGG entries, such as bacc:BRDCF_p905. These are probably homologs, not this organism's own genes.

- UDP-2,3-bis(3-hydroxytetradecanoyl)glucosamine + Lipid X ⇌ Lipid A disaccharide + UDP in the cytosol. Udp-2,3-Bis(3-Hydroxytetradecanoyl)Glucosamine:2,3-Bis-(3-Hydroxytetradecanoyl)-Alpha-D-Glucosaminyl-1-Phosphate 2,3-Bis(3-Hydroxytetradecanoyl)-Glucosaminyltransferase (EC 2.4.1.182), encoded by bacc:BRDCF_p905.
- Lipid A disaccharide + ATP ⇌ Lipid IV(A) + ADP + H+ in the cytosol. Lipid-A 4'-Kinase (EC 2.7.1.130), encoded by vei:Veis_4893.
- kdo2-lipid iva + Dodecanoyl-ACP ⇌ Lauroyl-KDO2-lipid IV(A) + ACP in the cytosol. LAUROYLACYLTRAN-RXN (EC 2.3.1.-, 2.3.1.241), encoded by puf:UFO1_4228.
- (5R)-5-[(1R)-1-hydroxy-2-(phosphonatooxy)ethyl]-1-O-phosphonato-alpha-D-lyxopyranose + H2O ⇌ 1-O-phosphonato-D-glycero-alpha-D-manno-heptopyranose + Phosphate in the cytosol. D-Glycero-Alpha-D-Manno-Heptose 1,7-Bisphosphate 7-Phosphohydrolase (EC 3.1.3.83), encoded by nfa:NFA_23940.
- Sedoheptulose7-phosphate ⇌ D-Glycero-D-manno-heptose7-phosphate in the cytosol. sedoheptulose 7-phosphate isomerase (EC 5.3.1.28), encoded by mgo:AFA91_30070.
- D-Glycero-D-manno-heptose7-phosphate + ATP ⇌ D-Glycero-D-manno-heptose1-7-bisphosphate + ADP + H+ in the cytosol. D-glycero-D-manno-heptose 7-phosphate kinase (EC 2.7.1.167), encoded by mgo:AFA91_30065 or mpa:MAP_3252.
- H2O + D-Glycero-D-manno-heptose1-7-bisphosphate ⇌ Phosphate + D-Glycero-D-manno-heptose1-phosphate in the cytosol. D-Glycero-Beta-D-Manno-Heptose 1,7-Bisphosphate 7-Phosphohydrolase (EC 3.1.3.82), encoded by nfa:NFA_23940.
- D-Glycero-D-manno-heptose1-phosphate + ATP → ADP-D-glycero-D-manno-heptose + PPi in the cytosol. D-glycero-D-manno-hepose 1-phosphate adenyltransferase (EC 2.7.7.70), encoded by mgo:AFA91_30065 or mpa:MAP_3252.
- Sedoheptulose7-phosphate ⇌ (5R)-5-[(1R)-1-hydroxy-2-(phosphonatooxy)ethyl]-alpha-D-lyxopyranose in the cytosol. D-glycero-alpha-D-manno-heptose 7-phosphate aldose-ketose-isomerase (EC 5.3.1.28), encoded by mgo:AFA91_30070.
- UDP-3-O-(beta-hydroxymyristoyl)-N-acetylglucosamine + H2O ⇌ UDP-3-O-(beta-hydroxymyristoyl)-D-glucosamine + Acetate in the cytosol. LpxC deacetylase (EC 3.5.1.108), encoded by ote:Oter_4016.

Subsystem: Lipopolysaccharide biosynthesis